Lysine biosynthesis - Thermoproteus tenax
KEGG pathway ttn00300
Organism: Thermoproteus tenax (Prokaryotes > Archaea > Thermoproteota > Thermoproteus)
The steps and any description are KEGG's general ones. This genome's genes are matched to them by orthology.
Class: Metabolism > Amino acid metabolism

Lysine biosynthesis, mediated by LysW, 2-aminoadipate => lysine (module M00031, complete in this genome):
Step 1: L-2-Aminoadipate => LysW-gamma-L-alpha-aminoadipate. L-2-Aminoadipate + alpha-Aminoadipate carrier protein LysW + ATP <=> LysW-gamma-L-alpha-aminoadipate + ADP + Orthophosphate (R09775, EC 6.3.2.43). Catalysed by [lysine-biosynthesis-protein LysW]---L-2-aminoadipate ligase: lysX_rimK (TTX_0466).
Step 2: LysW-gamma-L-alpha-aminoadipate => LysW-gamma-L-alpha-aminoadipyl 6-phosphate. LysW-gamma-L-alpha-aminoadipate + ATP <=> LysW-gamma-L-alpha-aminoadipyl 6-phosphate + ADP (R09776, EC 2.7.2.17). Catalysed by [amino group carrier protein]-L-2-aminoadipate/L-glutamate 6-kinase: lysZ_argB (TTX_0121).
Step 3: LysW-gamma-L-alpha-aminoadipyl 6-phosphate => LysW-gamma-L-alpha-aminoadipate 6-semialdehyde. LysW-gamma-L-alpha-aminoadipyl 6-phosphate + NADPH + H+ <=> LysW-gamma-L-alpha-aminoadipate 6-semialdehyde + NADP+ + Orthophosphate (R09777, EC 1.2.1.103). Catalysed by [amino group carrier protein]-6-phospho-L-2-aminoadipate/5-phospho-L-glutamate reductase: lysY_argC (TTX_0120).
Step 4: LysW-gamma-L-alpha-aminoadipate 6-semialdehyde => LysW-gamma-L-lysine. LysW-gamma-L-alpha-aminoadipate 6-semialdehyde + L-Glutamate <=> LysW-gamma-L-lysine + 2-Oxoglutarate (R09778, EC 2.6.1.118). Catalysed by [amino-group carrier protein]-gamma-(L-lysyl/L-ornithyl)-L-glutamate aminotransferase: lysJ_argD (TTX_0623).
Step 5: LysW-gamma-L-lysine => L-Lysine. LysW-gamma-L-lysine + H2O <=> L-Lysine + alpha-Aminoadipate carrier protein LysW (R09779, EC 3.5.1.130). Catalysed by [amino group carrier protein]-lysine/ornithine hydrolase: lysK_argE (TTX_0118).

Further reactions:
* 2-Oxoadipate <=> L-2-Aminoadipate. L-2-Aminoadipate + 2-Oxoglutarate <=> 2-Oxoadipate + L-Glutamate (R01939, EC 2.6.1.39). Catalysed by 2-aminoadipate transaminase: TTX_0923.
* L-Aspartate => 4-Phospho-L-aspartate. ATP + L-Aspartate <=> ADP + 4-Phospho-L-aspartate (R00480, EC 2.7.2.4). Catalysed by aspartate kinase: lysC (TTX_2010).
* 4-Phospho-L-aspartate => L-Aspartate 4-semialdehyde. L-Aspartate 4-semialdehyde + Orthophosphate + NADP+ <=> 4-Phospho-L-aspartate + NADPH + H+ (R02291, EC 1.2.1.11). Catalysed by aspartate-semialdehyde dehydrogenase: asd (TTX_2009).
* L-Aspartate 4-semialdehyde => (2S,4S)-4-Hydroxy-2,3,4,5-tetrahydrodipicolinate. L-Aspartate 4-semialdehyde + Pyruvate <=> (2S,4S)-4-Hydroxy-2,3,4,5-tetrahydrodipicolinate + H2O (R10147, EC 4.3.3.7). Catalysed by 4-hydroxy-tetrahydrodipicolinate synthase: dapA (TTX_0539).
* N-Succinyl-LL-2,6-diaminoheptanedioate => LL-2,6-Diaminoheptanedioate. N-Succinyl-LL-2,6-diaminoheptanedioate + H2O <=> Succinate + LL-2,6-Diaminoheptanedioate (R02734, EC 3.5.1.18). Catalysed by succinyl-diaminopimelate desuccinylase: argE (TTX_0839), dapE (TTX_0843).
* L-Homoserine <=> L-Aspartate 4-semialdehyde. L-Homoserine + NAD+ <=> L-Aspartate 4-semialdehyde + NADH + H+ (R01773, EC 1.1.1.3). Catalysed by homoserine dehydrogenase: hom (TTX_2007).
* L-Homoserine <=> L-Aspartate 4-semialdehyde. L-Homoserine + NADP+ <=> L-Aspartate 4-semialdehyde + NADPH + H+ (R01775, EC 1.1.1.3). Catalysed by homoserine dehydrogenase: hom.

Other genes on the map:
* lysW (TTX_0122): lysine biosynthesis regulator protein lysW [K05826]

Modules complete in this genome:
* Lysine biosynthesis, mediated by LysW, 2-aminoadipate => lysine (M00031)
